EMBL GEMs Arcobacter anaerophilus IR 1: Cysteine Metabolism
Organism: Arcobacter anaerophilus IR 1
7 reactions and 13 genes.
The model file names no subsystems; reactions are grouped by the subsystem or pathway that their identifiers have in BiGG, VMH, KEGG or MetaCyc, so a group may be only a fragment of its pathway.

1. Alanyl aminopeptidase (cys-gly), EC 3.4.13.18
   Cys-Gly + H2O => L-Cysteine + Glycine  (cytosol)
   Genes: WP_044414972.1 or WP_044415694.1

2. Cysteine Desulfhydrase, EC 4.4.1.8
   L-Cysteine + H2O => Hydrogen sulfide + Ammonium + Pyruvate  (cytosol)
   Genes: WP_044415806.1

3. Cysteine synthase, EC 2.5.1.65
   O-Acetyl-L-serine + Hydrogen sulfide => Acetate + L-Cysteine + H+  (cytosol)
   Genes: WP_044415173.1 or WP_044419306.1

4. 3',5'-bisphosphate nucleotidase, EC 3.1.3.7
   H2O + Adenosine 3',5'-bisphosphate => AMP + Phosphate  (cytosol)
   Genes: WP_044418037.1

5. Sulfate adenyltransferase, EC 2.7.7.4
   ATP + GTP + H2O + Sulfate => Adenosine 5'-phosphosulfate + GDP + Phosphate + Diphosphate  (cytosol)
   Genes: WP_044417365.1 or (WP_044419293.1 and WP_044419518.1) or (WP_044419303.1 and WP_044419518.1)

6. Serine O-acetyltransferase, EC 2.3.1.30
   Acetyl-CoA + L-Serine <=> O-Acetyl-L-serine + CoA  (cytosol)
   Genes: WP_044418421.1 or WP_052502501.1

7. O-acetyl-L-serine sulfhydrylase, EC 2.5.1.47
   O-Acetyl-L-serine + Thiosulfate => Acetate + S-Sulfo-L-cysteine  (cytosol)
   Genes: WP_044417531.1